Adenosylcobalamin biosynthesis in Epilithonimonas bovis DSM 19482

Class: Cofactor biosynthesis. Proteins placed by automatic annotation (unreviewed entries).

Sub-pathway: adenosylcobalamin from cob(II)yrinate a,c-diamide
Step 2 of 7: corrinoid adenosyltransferase (EC 2.5.1.17). Genes: SAMN05660493_02908 (A0A1U7Q0U8)
  2 cob(II)yrinate a,c diamide + reduced [electron-transfer flavoprotein] + 2 ATP = 2 adenosylcob(III)yrinate a,c-diamide + 2 triphosphate + oxidized [electron-transfer flavoprotein] + 3 H(+) [RHEA:11528]
  2 cob(II)alamin + reduced [electron-transfer flavoprotein] + 2 ATP = 2 adenosylcob(III)alamin + 2 triphosphate + oxidized [electron-transfer flavoprotein] + 3 H(+) [RHEA:28671]
